# Glutathione metabolism - Mycolicibacterium sediminis
KEGG pathway msei00480
Organism: Mycolicibacterium sediminis (Prokaryotes > Bacteria > Actinomycetota > Mycolicibacterium)
Derived from the reference map by orthology, which does not show that the pathway is active here.
Class: Metabolism > Metabolism of other amino acids

Reactions
  L-Glutamate => gamma-L-Glutamyl-L-cysteine. ATP + L-Glutamate + L-Cysteine <=> ADP + Orthophosphate + gamma-L-Glutamyl-L-cysteine (R00894, EC 6.3.2.2). Catalysed by glutamate---cysteine ligase: egtA (MSEDJ_04780); glutamate---cysteine ligase / carboxylate-amine ligase: MSEDJ_19350, MSEDJ_59250.
  5-Oxoproline => L-Glutamate. ATP + 5-Oxoproline + 2 H2O <=> ADP + Orthophosphate + L-Glutamate (R00251, EC 3.5.2.9). Catalysed by 5-oxoprolinase (ATP-hydrolysing) subunit A: MSEDJ_02690, MSEDJ_15550, MSEDJ_30420.
  Glutathione => Glutathione disulfide. Hydrogen peroxide + 2 Glutathione <=> Glutathione disulfide + 2 H2O (R00274, EC 1.11.1.9). Catalysed by glutathione peroxidase: MSEDJ_00840.
  Glutathione => Cys-Gly + L-Glutamate. Glutathione + H2O <=> Cys-Gly + L-Glutamate (R00494, EC 3.4.19.13). Catalysed by gamma-glutamyltranspeptidase / glutathione hydrolase: ggt (MSEDJ_25930).
  Cys-Gly => Glycine + L-Cysteine. Cys-Gly + H2O <=> L-Cysteine + Glycine (R00899, EC 3.4.11.1, 3.4.11.2). Catalysed by leucyl aminopeptidase: pepA (MSEDJ_46790); aminopeptidase N: pepN (MSEDJ_49530).
  Glutathione + L-Amino acid => (5-L-Glutamyl)-L-amino acid + Cys-Gly. Glutathione + L-Amino acid <=> Cys-Gly + (5-L-Glutamyl)-L-amino acid (R01262, EC 2.3.2.2). Catalysed by gamma-glutamyltranspeptidase / glutathione hydrolase: ggt.
  R-S-Glutathione => R-S-Cysteinylglycine + L-Glutamate. R-S-Glutathione + H2O <=> R-S-Cysteinylglycine + L-Glutamate (R03916, EC 2.3.2.2). Catalysed by gamma-glutamyltranspeptidase / glutathione hydrolase: ggt.
  R-S-Cysteinylglycine => S-Substituted L-cysteine + Glycine. R-S-Cysteinylglycine + H2O <=> S-Substituted L-cysteine + Glycine (R04951, EC 3.4.11.1, 3.4.11.2). Catalysed by leucyl aminopeptidase: pepA; aminopeptidase N: pepN.
  NADP+ => NADPH. Isocitrate + NADP+ <=> 2-Oxoglutarate + CO2 + NADPH + H+ (R00267, EC 1.1.1.42). Catalysed by isocitrate dehydrogenase: MSEDJ_25550.
  NADP+ => NADPH. 6-Phospho-D-gluconate + NADP+ <=> D-Ribulose 5-phosphate + CO2 + NADPH + H+ (R01528, EC 1.1.1.44). Catalysed by 6-phosphogluconate dehydrogenase: MSEDJ_12980, gnd (MSEDJ_41910).
  NADP+ => NADPH. beta-D-Glucose 6-phosphate + NADP+ <=> D-Glucono-1,5-lactone 6-phosphate + NADPH + H+ (R02736, EC 1.1.1.363, 1.1.1.49). Catalysed by glucose-6-phosphate 1-dehydrogenase: zwf_1 (MSEDJ_00310), zwf_2 (MSEDJ_18040), zwf_3 (MSEDJ_38040).
